Clusters of the STRING functional association network
Organism: Ooceraea biroi

Mixed, incl. Transport of RCbl within the body, and Dedicator of cytokinesis, N-terminal domain: X777_16741 (Engulfment and cell motility protein); X777_13755 (Multiple epidermal growth factor-like domains protein); X777_12950 (Low density lipoprotein receptor adapter protein); X777_11485 (Apolipophorins); DMN91_000139 (PTB domain-containing adapter protein ced-6); X777_10780 (PID domain-containing protein); X777_11830 (Atrial natriuretic peptide-converting enzyme); X777_08893 (Low-density lipoprotein receptor-related protein); DMN91_002050 (Uncharacterized protein); DMN91_007701 (Tyrosine-protein kinase transmembrane receptor Ror2); X777_04840 (Dedicator of cytokinesis protein); X777_02985 (Protein Dok-7); X777_02367 (Multiple epidermal growth factor-like domains protein); X777_01610 (43 kDa receptor-associated protein of the synapse); X777_01302 (Uncharacterized protein); X777_15900 (Very low-density lipoprotein receptor); X777_00345 (Dedicator of cytokinesis protein); X777_00341 (Dedicator of cytokinesis protein); X777_15902 (Low-density lipoprotein receptor-related protein); X777_07734 (Agrin); X777_13111 (Pikachurin); X777_08306 (Nidogen-1); X777_05428 (Basement membrane-specific heparan sulfate proteoglycan core protein); X777_10225 (Uncharacterized protein); X777_06730 (Protein cueball); X777_07479 (Low-density lipoprotein receptor-related protein)
Mixed, incl. Transport of RCbl within the body, and ECM proteoglycans: X777_12950 (Low density lipoprotein receptor adapter protein); X777_11485 (Apolipophorins); X777_10780 (PID domain-containing protein); DMN91_002050 (Uncharacterized protein); DMN91_007701 (Tyrosine-protein kinase transmembrane receptor Ror2); X777_02985 (Protein Dok-7); X777_01610 (43 kDa receptor-associated protein of the synapse); X777_15900 (Very low-density lipoprotein receptor); X777_15902 (Low-density lipoprotein receptor-related protein); X777_07734 (Agrin); X777_13111 (Pikachurin); X777_08306 (Nidogen-1); X777_05428 (Basement membrane-specific heparan sulfate proteoglycan core protein); X777_10225 (Uncharacterized protein); X777_06730 (Protein cueball); X777_07479 (Low-density lipoprotein receptor-related protein)
Transport of RCbl within the body, and ECM proteoglycans: X777_12950 (Low density lipoprotein receptor adapter protein); X777_11485 (Apolipophorins); DMN91_007701 (Tyrosine-protein kinase transmembrane receptor Ror2); X777_02985 (Protein Dok-7); X777_01610 (43 kDa receptor-associated protein of the synapse); X777_15900 (Very low-density lipoprotein receptor); X777_07734 (Agrin); X777_13111 (Pikachurin); X777_08306 (Nidogen-1); X777_05428 (Basement membrane-specific heparan sulfate proteoglycan core protein); X777_07479 (Low-density lipoprotein receptor-related protein)
Transport of RCbl within the body, and Lipid transport, open beta-sheet: X777_12950 (Low density lipoprotein receptor adapter protein); X777_11485 (Apolipophorins); X777_15900 (Very low-density lipoprotein receptor); X777_07734 (Agrin); X777_07479 (Low-density lipoprotein receptor-related protein)
Dedicator of cytokinesis, N-terminal domain, and EMI domain: X777_16741 (Engulfment and cell motility protein); DMN91_000139 (PTB domain-containing adapter protein ced-6); X777_04840 (Dedicator of cytokinesis protein); X777_02367 (Multiple epidermal growth factor-like domains protein); X777_00345 (Dedicator of cytokinesis protein); X777_00341 (Dedicator of cytokinesis protein)
Transmembrane receptor protein serine/threonine kinase signaling pathway, and Regulation of activin receptor signaling pathway: X777_01504 (Ski oncogene); X777_00227 (Zinc finger FYVE domain-containing protein); X777_15413 (Stromal cell-derived factor); X777_11423 (Bone morphogenetic protein); X777_12420 (Receptor protein serine/threonine kinase); X777_12608 (Protein decapentaplegic); DMN91_000644 (Receptor protein serine/threonine kinase); X777_10496 (Serine/threonine-protein kinase receptor); DMN91_011432 (Inhibin beta B chain); X777_10528 (Metalloendopeptidase); X777_08806 (Kazal-like domain-containing protein); DMN91_012126 (Zinc finger FYVE domain-containing protein); DMN91_006821 (Protein 60A); X777_04468 (Mothers against decapentaplegic homolog); X777_05235 (Growth/differentiation factor); X777_05559 (BMP-binding endothelial regulator protein); X777_04485 (E3 ubiquitin-protein ligase); X777_05236 (Growth/differentiation factor); X777_04395 (Uncharacterized protein); X777_03128 (BMP and activin membrane-bound inhibitor-like protein); X777_03979 (Mothers against decapentaplegic homolog); X777_03292 (Bone morphogenetic protein); DMN91_006373 (Follistatin-A); X777_14713 (Serine/threonine-protein kinase receptor); X777_14021 (Uncharacterized protein); X777_14023 (Uncharacterized protein); X777_16152 (Inhibin beta chain); X777_13493 (Protein twisted gastrulation); X777_14020 (Receptor protein serine/threonine kinase); DMN91_004729 (Integrator complex subunit); X777_06738 (Myb_DNA-bind_5 domain-containing protein); X777_10145 (Mothers against decapentaplegic homolog); X777_10216 (Dorsal-ventral patterning protein Sog)
Transmembrane receptor protein serine/threonine kinase signaling pathway, and Regulation of activin receptor signaling pathway: X777_01504 (Ski oncogene); X777_00227 (Zinc finger FYVE domain-containing protein); X777_11423 (Bone morphogenetic protein); X777_12420 (Receptor protein serine/threonine kinase); X777_12608 (Protein decapentaplegic); DMN91_000644 (Receptor protein serine/threonine kinase); X777_10496 (Serine/threonine-protein kinase receptor); DMN91_011432 (Inhibin beta B chain); X777_10528 (Metalloendopeptidase); DMN91_012126 (Zinc finger FYVE domain-containing protein); DMN91_006821 (Protein 60A); X777_04468 (Mothers against decapentaplegic homolog); X777_05235 (Growth/differentiation factor); X777_05559 (BMP-binding endothelial regulator protein); X777_04485 (E3 ubiquitin-protein ligase); X777_05236 (Growth/differentiation factor); X777_03128 (BMP and activin membrane-bound inhibitor-like protein); X777_03979 (Mothers against decapentaplegic homolog); DMN91_006373 (Follistatin-A); X777_14713 (Serine/threonine-protein kinase receptor); X777_14021 (Uncharacterized protein); X777_14023 (Uncharacterized protein); X777_16152 (Inhibin beta chain); X777_13493 (Protein twisted gastrulation); X777_14020 (Receptor protein serine/threonine kinase); DMN91_004729 (Integrator complex subunit); X777_10145 (Mothers against decapentaplegic homolog); X777_10216 (Dorsal-ventral patterning protein Sog)
Transmembrane receptor protein serine/threonine kinase signaling pathway, and Domain of unknown function (DUF3480): X777_01504 (Ski oncogene); X777_00227 (Zinc finger FYVE domain-containing protein); X777_11423 (Bone morphogenetic protein); X777_12420 (Receptor protein serine/threonine kinase); X777_12608 (Protein decapentaplegic); DMN91_000644 (Receptor protein serine/threonine kinase); X777_10496 (Serine/threonine-protein kinase receptor); DMN91_011432 (Inhibin beta B chain); DMN91_012126 (Zinc finger FYVE domain-containing protein); X777_04468 (Mothers against decapentaplegic homolog); X777_05235 (Growth/differentiation factor); X777_04485 (E3 ubiquitin-protein ligase); X777_05236 (Growth/differentiation factor); X777_03128 (BMP and activin membrane-bound inhibitor-like protein); X777_03979 (Mothers against decapentaplegic homolog); DMN91_006373 (Follistatin-A); X777_14713 (Serine/threonine-protein kinase receptor); X777_14021 (Uncharacterized protein); X777_14023 (Uncharacterized protein); X777_16152 (Inhibin beta chain); X777_14020 (Receptor protein serine/threonine kinase); DMN91_004729 (Integrator complex subunit); X777_10145 (Mothers against decapentaplegic homolog)
Transmembrane receptor protein serine/threonine kinase signaling pathway, and Regulation of activin receptor signaling pathway: X777_01504 (Ski oncogene); X777_00227 (Zinc finger FYVE domain-containing protein); X777_12420 (Receptor protein serine/threonine kinase); X777_12608 (Protein decapentaplegic); DMN91_000644 (Receptor protein serine/threonine kinase); X777_10496 (Serine/threonine-protein kinase receptor); DMN91_011432 (Inhibin beta B chain); X777_04468 (Mothers against decapentaplegic homolog); X777_05235 (Growth/differentiation factor); X777_04485 (E3 ubiquitin-protein ligase); X777_05236 (Growth/differentiation factor); X777_03979 (Mothers against decapentaplegic homolog); DMN91_006373 (Follistatin-A); X777_14713 (Serine/threonine-protein kinase receptor); X777_14023 (Uncharacterized protein); X777_16152 (Inhibin beta chain); X777_10145 (Mothers against decapentaplegic homolog)
Activin types I and II receptor domain, and E3 ubiquitin-protein ligase, SMURF1 type: X777_12420 (Receptor protein serine/threonine kinase); X777_12608 (Protein decapentaplegic); DMN91_000644 (Receptor protein serine/threonine kinase); X777_10496 (Serine/threonine-protein kinase receptor); X777_04485 (E3 ubiquitin-protein ligase); X777_03979 (Mothers against decapentaplegic homolog)
Positive regulation of SMAD protein signal transduction, and TB domain: X777_05235 (Growth/differentiation factor); X777_05236 (Growth/differentiation factor); DMN91_006373 (Follistatin-A); X777_14713 (Serine/threonine-protein kinase receptor); X777_16152 (Inhibin beta chain)
BMP binding, and Crosslinking of collagen fibrils: X777_10528 (Metalloendopeptidase); DMN91_006821 (Protein 60A); X777_05559 (BMP-binding endothelial regulator protein); X777_13493 (Protein twisted gastrulation); X777_10216 (Dorsal-ventral patterning protein Sog)
Mixed, incl. Signaling by Hippo, and The NLRP3 inflammasome: DMN91_002411 (Serine/threonine-protein kinase LATS1); DMN91_000129 (Protein expanded); X777_14471 (Arrestin domain-containing protein); X777_11950 (Mps one binder kinase activator-like protein); DMN91_006296 (Dual specificity protein phosphatase); X777_11399 (NEDD4 family-interacting protein 1-like protein); X777_07665 (Serine/threonine-protein kinase); X777_05866 (Serine/threonine-protein kinase TAO1); X777_05255 (Uncharacterized protein); X777_05624 (Sodium channel protein Nach); X777_04369 (Transcriptional enhancer factor TEF-1); X777_04570 (E3 ubiquitin-protein ligase); X777_03947 (Mps one binder kinase activator-like protein); X777_02676 (Pleckstrin-like proteiny domain-containing family A member); X777_03546 (E3 ubiquitin-protein ligase HECW2); X777_00803 (Protein kibra); X777_00804 (Protein WWC2); DMN91_005758 (Uncharacterized protein); X777_16848 (Salvador-like protein); X777_13494 (DUF4745 domain-containing protein); X777_08167 (Uncharacterized protein); X777_08184 (Apoptosis-stimulating of p53 protein); X777_08247 (Ras association domain-containing protein); X777_08292 (Arrestin domain-containing protein); X777_08293 (Arrestin domain-containing protein); X777_08355 (Yorkie-like protein); X777_08151 (Serine/threonine/tyrosine-interacting protein B); X777_08356 (Protein yorkie); X777_00672 (Transcription cofactor vestigial-like protein)
Mixed, incl. Hippo signaling, and The NLRP3 inflammasome: DMN91_002411 (Serine/threonine-protein kinase LATS1); DMN91_000129 (Protein expanded); X777_14471 (Arrestin domain-containing protein); X777_11950 (Mps one binder kinase activator-like protein); X777_11399 (NEDD4 family-interacting protein 1-like protein); X777_07665 (Serine/threonine-protein kinase); X777_05624 (Sodium channel protein Nach); X777_04369 (Transcriptional enhancer factor TEF-1); X777_04570 (E3 ubiquitin-protein ligase); X777_03947 (Mps one binder kinase activator-like protein); X777_02676 (Pleckstrin-like proteiny domain-containing family A member); X777_03546 (E3 ubiquitin-protein ligase HECW2); X777_00803 (Protein kibra); X777_00804 (Protein WWC2); DMN91_005758 (Uncharacterized protein); X777_16848 (Salvador-like protein); X777_13494 (DUF4745 domain-containing protein); X777_08292 (Arrestin domain-containing protein); X777_08293 (Arrestin domain-containing protein); X777_08355 (Yorkie-like protein); X777_08151 (Serine/threonine/tyrosine-interacting protein B); X777_08356 (Protein yorkie); X777_00672 (Transcription cofactor vestigial-like protein)
Hippo signaling, and Cytoplasmic side of apical plasma membrane: DMN91_002411 (Serine/threonine-protein kinase LATS1); DMN91_000129 (Protein expanded); X777_11950 (Mps one binder kinase activator-like protein); X777_07665 (Serine/threonine-protein kinase); X777_04369 (Transcriptional enhancer factor TEF-1); X777_03947 (Mps one binder kinase activator-like protein); X777_00803 (Protein kibra); X777_00804 (Protein WWC2); X777_16848 (Salvador-like protein); X777_08355 (Yorkie-like protein); X777_08356 (Protein yorkie); X777_00672 (Transcription cofactor vestigial-like protein)
Intrinsic apoptotic signaling pathway in response to DNA damage by p53 class mediator, and Mob1/phocein family: DMN91_002411 (Serine/threonine-protein kinase LATS1); X777_11950 (Mps one binder kinase activator-like protein); X777_07665 (Serine/threonine-protein kinase); X777_03947 (Mps one binder kinase activator-like protein); X777_16848 (Salvador-like protein)
Negative regulation of sodium ion transmembrane transport, and Ligand-gated sodium channel activity: X777_11399 (NEDD4 family-interacting protein 1-like protein); X777_05624 (Sodium channel protein Nach); X777_04570 (E3 ubiquitin-protein ligase); X777_03546 (E3 ubiquitin-protein ligase HECW2); X777_08293 (Arrestin domain-containing protein)
Mixed, incl. Epithelial sodium channel, and Caveola: DMN91_011383 (Uncharacterized protein); X777_12317 (Sodium channel protein Nach); X777_12316 (Uncharacterized protein); X777_07104 (Phospholipase D1); X777_05788 (Flotillin-2); X777_05905 (Sodium channel protein Nach); X777_05950 (Protein MB21D2); X777_06101 (Flotillin-1); X777_05330 (Band 7 protein); DMN91_001755 (Alpha-tocopherol transfer protein-like protein); X777_14857 (Sodium channel protein Nach); X777_08371 (Sodium channel protein Nach); X777_10097 (Uncharacterized protein); DMN91_006976 (Caveolin)
Epithelial sodium channel, and Band-7 stomatin-like: X777_12317 (Sodium channel protein Nach); X777_12316 (Uncharacterized protein); X777_05905 (Sodium channel protein Nach); X777_05950 (Protein MB21D2); X777_05330 (Band 7 protein); X777_14857 (Sodium channel protein Nach); X777_08371 (Sodium channel protein Nach); X777_10097 (Uncharacterized protein)
Caveola, and Phospholipase D family: DMN91_011383 (Uncharacterized protein); X777_07104 (Phospholipase D1); X777_05788 (Flotillin-2); X777_06101 (Flotillin-1); DMN91_006976 (Caveolin)
Mixed, incl. Cadherin-like superfamily, and Myosin: X777_00081 (Myosin-VI); X777_15633 (C2H2-type domain-containing protein); X777_15489 (Putative serine/threonine-protein kinase haspin-like protein); X777_13700 (Epidermal growth factor receptor kinase substrate); X777_13671 (Cadherin-related tumor suppressor); X777_12881 (Neural-cadherin); X777_12880 (Neural-cadherin); X777_13874 (Uncharacterized protein); X777_12348 (Myosin-IB); X777_13672 (Cadherin-related tumor suppressor); X777_12453 (Calcium and integrin-binding protein); DMN91_004298 (PDZ domain-containing protein GIPC1); X777_11523 (Uncharacterized protein); X777_11713 (Uncharacterized protein); X777_09090 (Harmonin); DMN91_006379 (Cadherin-23); X777_07245 (Protein dachsous); DMN91_003013 (Protein dachsous); X777_07244 (Protein dachsous); DMN91_004240 (Lipoma HMGIC fusion partner-like 4 protein); X777_07242 (Protein dachsous); X777_07247 (Protein dachsous); X777_05804 (Uncharacterized protein); X777_05479 (Protocadherin-15); X777_05020 (Otoferlin); X777_05125 (Sodium/calcium exchanger); X777_05197 (Fat-like cadherin-related tumor suppressor-like protein); X777_05198 (Protocadherin Fat); X777_05181 (Glutaredoxin domain-containing cysteine-rich protein); X777_04246 (Cadherin-related tumor suppressor); X777_05407 (Transmembrane channel-like protein); X777_05199 (Fat-like cadherin-related tumor suppressor-like protein); X777_02856 (Lipoma HMGIC fusion partner-like 2 protein); X777_02301 (Myosin-I heavy chain); DMN91_011947 (Complement component 1 Q subcomponent-binding protein, mitochondrial); X777_00528 (THAP-type domain-containing protein); DMN91_008655 (Catenin alpha); DMN91_010617 (Myosin-VIIa); X777_14905 (Afadin); X777_01251 (LIX1-like protein); X777_15789 (Myosin heavy chain 95F); X777_16193 (Usher syndrome type-1G protein-like protein); X777_15897 (Otoferlin); X777_08164 (Storkhead-box protein); X777_12022 (Polysialoglycoprotein); X777_07758 (Cadherin-87A); X777_07760 (Cadherin-87A); X777_12023 (Chitin-binding type-2 domain-containing protein); X777_07759 (Cadherin-87A); X777_06731 (Protein disabled); X777_03356 (Tight junction protein ZO-2); X777_07472 (Myosin-XV); X777_07525 (Whirlin); X777_07542 (Catenin delta-2); X777_07523 (Whirlin)
Mixed, incl. Cadherin-like superfamily, and MyTH4 domain: X777_15633 (C2H2-type domain-containing protein); X777_13700 (Epidermal growth factor receptor kinase substrate); X777_13671 (Cadherin-related tumor suppressor); X777_12881 (Neural-cadherin); X777_12880 (Neural-cadherin); X777_13874 (Uncharacterized protein); X777_13672 (Cadherin-related tumor suppressor); X777_12453 (Calcium and integrin-binding protein); X777_11523 (Uncharacterized protein); X777_11713 (Uncharacterized protein); X777_09090 (Harmonin); DMN91_006379 (Cadherin-23); X777_07245 (Protein dachsous); DMN91_003013 (Protein dachsous); X777_07244 (Protein dachsous); DMN91_004240 (Lipoma HMGIC fusion partner-like 4 protein); X777_07242 (Protein dachsous); X777_07247 (Protein dachsous); X777_05479 (Protocadherin-15); X777_05198 (Protocadherin Fat); X777_04246 (Cadherin-related tumor suppressor); X777_05407 (Transmembrane channel-like protein); X777_02856 (Lipoma HMGIC fusion partner-like 2 protein); X777_02301 (Myosin-I heavy chain); X777_00528 (THAP-type domain-containing protein); DMN91_008655 (Catenin alpha); DMN91_010617 (Myosin-VIIa); X777_14905 (Afadin); X777_01251 (LIX1-like protein); X777_16193 (Usher syndrome type-1G protein-like protein); X777_07758 (Cadherin-87A); X777_07760 (Cadherin-87A); X777_07759 (Cadherin-87A); X777_03356 (Tight junction protein ZO-2); X777_07472 (Myosin-XV); X777_07525 (Whirlin); X777_07542 (Catenin delta-2); X777_07523 (Whirlin)
Cadherin-like superfamily, and Apoptotic cleavage of cell adhesion  proteins: X777_15633 (C2H2-type domain-containing protein); X777_13671 (Cadherin-related tumor suppressor); X777_12881 (Neural-cadherin); X777_12880 (Neural-cadherin); X777_13874 (Uncharacterized protein); X777_13672 (Cadherin-related tumor suppressor); X777_11523 (Uncharacterized protein); X777_07245 (Protein dachsous); DMN91_003013 (Protein dachsous); X777_07244 (Protein dachsous); X777_07242 (Protein dachsous); X777_07247 (Protein dachsous); X777_05198 (Protocadherin Fat); X777_04246 (Cadherin-related tumor suppressor); X777_02856 (Lipoma HMGIC fusion partner-like 2 protein); X777_00528 (THAP-type domain-containing protein); DMN91_008655 (Catenin alpha); X777_14905 (Afadin); X777_01251 (LIX1-like protein); X777_07758 (Cadherin-87A); X777_07760 (Cadherin-87A); X777_07759 (Cadherin-87A); X777_03356 (Tight junction protein ZO-2); X777_07542 (Catenin delta-2)
Mixed, incl. Cell-cell adhesion mediated by cadherin, and Apoptotic cleavage of cell adhesion  proteins: X777_15633 (C2H2-type domain-containing protein); X777_12881 (Neural-cadherin); X777_12880 (Neural-cadherin); X777_11523 (Uncharacterized protein); X777_02856 (Lipoma HMGIC fusion partner-like 2 protein); DMN91_008655 (Catenin alpha); X777_14905 (Afadin); X777_07758 (Cadherin-87A); X777_07760 (Cadherin-87A); X777_07759 (Cadherin-87A); X777_03356 (Tight junction protein ZO-2); X777_07542 (Catenin delta-2)
Apoptotic cleavage of cell adhesion  proteins, and Dilute domain: X777_12881 (Neural-cadherin); DMN91_008655 (Catenin alpha); X777_14905 (Afadin); X777_03356 (Tight junction protein ZO-2); X777_07542 (Catenin delta-2)
Microtubule cytoskeleton organization involved in establishment of planar polarity: X777_13672 (Cadherin-related tumor suppressor); X777_07245 (Protein dachsous); DMN91_003013 (Protein dachsous); X777_07244 (Protein dachsous); X777_07242 (Protein dachsous); X777_07247 (Protein dachsous); X777_04246 (Cadherin-related tumor suppressor)
Ribosomal large subunit biogenesis, and ATP-dependent RNA helicase DEAD-box, conserved site: DMN91_012577 (Glutamate-rich WD repeat-containing protein); DMN91_005921 (Putative ATP-dependent RNA helicase DDX56); X777_14055 (Guanine nucleotide-binding protein-like 3-like protein); DMN91_009083 (Ribosome biogenesis regulatory protein); DMN91_003710 (Putative ribosome production factor); X777_12362 (Ribosome biogenesis protein WDR12 homolog); DMN91_011404 (Ribosomal RNA processing protein 1-like protein); DMN91_011493 (Nucleolar GTP-binding protein 1); X777_10460 (RNA helicase); X777_10922 (Putative ATP-dependent RNA helicase DDX49); DMN91_003618 (ATP-dependent RNA helicase); X777_09602 (PUM-HD domain-containing protein); DMN91_004665 (Putative ATP-dependent RNA helicase DDX47); X777_06808 (Nucleolar complex protein 2-like protein); X777_05885 (Ribosome biogenesis protein NOP53); X777_04945 (Ribosome assembly factor mrt4); X777_05502 (Uncharacterized protein); DMN91_001585 (Nucleolar GTP-binding protein 2); DMN91_008954 (60S ribosome subunit biogenesis protein NIP7 homolog); DMN91_001920 (Protein MAK16 homolog); DMN91_001735 (Putative RNA-binding protein); DMN91_000638 (Putative ribosome biogenesis protein RLP24); DMN91_010428 (Pescadillo homolog); DMN91_010728 (Periodic tryptophan protein 1-like protein); DMN91_009838 (Ribosomal L1 domain-containing protein); DMN91_005690 (Putative rRNA methyltransferase); DMN91_002656 (Pumilio domain-containing protein C14orf21-like protein); DMN91_008203 (Putative ATP-dependent RNA helicase DDX52); DMN91_008515 (ATP-dependent RNA helicase DDX24); DMN91_010615 (Ribosome biogenesis protein BOP1 homolog); DMN91_001240 (Protein Peter pan); DMN91_008506 (Putative ATP-dependent RNA helicase DDX27); X777_15089 (Ribosome production factor 2-like protein); X777_00292 (WD repeat-containing protein); DMN91_010827 (Putative ribosomal RNA methyltransferase NOP2); X777_13357 (Nucleolar complex protein 3 homolog); X777_16087 (RNA-binding protein); DMN91_009561 (Ribosome biogenesis protein NSA2-like protein); X777_07958 (CCAAT/enhancer-binding protein zeta); DMN91_004482 (MKI67 FHA domain-interacting nucleolar phosphoprotein); X777_09414 (Ribosome biogenesis protein BRX1-like protein); DMN91_008285 (Putative rRNA-processing protein EBP2-like protein); X777_08421 (RNA helicase); DMN91_006225 (Putative methyltransferase NSUN6)
Preribosome, large subunit precursor, and Ribosomal large subunit biogenesis: DMN91_012577 (Glutamate-rich WD repeat-containing protein); X777_14055 (Guanine nucleotide-binding protein-like 3-like protein); DMN91_009083 (Ribosome biogenesis regulatory protein); DMN91_003710 (Putative ribosome production factor); X777_12362 (Ribosome biogenesis protein WDR12 homolog); DMN91_011404 (Ribosomal RNA processing protein 1-like protein); DMN91_011493 (Nucleolar GTP-binding protein 1); X777_09602 (PUM-HD domain-containing protein); X777_06808 (Nucleolar complex protein 2-like protein); X777_05885 (Ribosome biogenesis protein NOP53); X777_04945 (Ribosome assembly factor mrt4); X777_05502 (Uncharacterized protein); DMN91_001585 (Nucleolar GTP-binding protein 2); DMN91_008954 (60S ribosome subunit biogenesis protein NIP7 homolog); DMN91_001920 (Protein MAK16 homolog); DMN91_000638 (Putative ribosome biogenesis protein RLP24); DMN91_010428 (Pescadillo homolog); DMN91_010728 (Periodic tryptophan protein 1-like protein); DMN91_009838 (Ribosomal L1 domain-containing protein); DMN91_005690 (Putative rRNA methyltransferase); DMN91_010615 (Ribosome biogenesis protein BOP1 homolog); DMN91_001240 (Protein Peter pan); DMN91_008506 (Putative ATP-dependent RNA helicase DDX27); X777_15089 (Ribosome production factor 2-like protein); X777_00292 (WD repeat-containing protein); DMN91_010827 (Putative ribosomal RNA methyltransferase NOP2); X777_13357 (Nucleolar complex protein 3 homolog); DMN91_009561 (Ribosome biogenesis protein NSA2-like protein); X777_07958 (CCAAT/enhancer-binding protein zeta); DMN91_004482 (MKI67 FHA domain-interacting nucleolar phosphoprotein); X777_09414 (Ribosome biogenesis protein BRX1-like protein); DMN91_008285 (Putative rRNA-processing protein EBP2-like protein); X777_08421 (RNA helicase); DMN91_006225 (Putative methyltransferase NSUN6)
